Organism: Triticum aestivum

Inferred computationally, by protein orthology, from the curated rice pathway; names of forms and residue numbers follow that pathway's proteins.

Steps (the source gives no order; links and order are inferred where one step's product is used by another):

Step 1: DWARF3 (D3) [nucleoplasm]->D53/D3 complex [nucleoplasm]
Equation: Homologues of DWARF3 (D3) + Homologues of DWARF53 (D53) → D53/D3 complex
Compartment: nucleoplasm
Where:
  Homologues of DWARF3 (D3) = any of LOC123157129, TraesCS7D02G106000, LOC123149901
  Homologues of DWARF53 (D53) = any of LOC123103232, LOC123086341, TraesCS4B02G135800, LOC123120536, TraesCS4D02G130600, LOC123111423
  D53/D3 complex = complex of Homologues of DWARF3 (D3), Homologues of DWARF53 (D53)
Follows, from another pathway: Expression of DWARF3
Followed by: step 2, step 4

Step 2: Formation of D53 repressor complex
Equation: D53/D3 complex + TPL/TPR → D3/D53/TPR:TPL complex
Compartment: nucleoplasm
Where:
  TPL/TPR = any of Homologues of TPL/TPR1 (Os01g0254100), Homologues of TPL/TPR2, Homologues of TPR3 (LOC_Os03g14980)
  Homologues of TPL/TPR1 (Os01g0254100) = any of LOC123069556, LOC123060960, LOC123078046
  Homologues of TPL/TPR2 = any of LOC123157229, LOC123168161, LOC123147107
  Homologues of TPR3 (LOC_Os03g14980) = any of LOC123085314, LOC123098023, LOC123092728
  D3/D53/TPR:TPL complex = complex of TPL/TPR, D53/D3 complex

Step 3: Strigolactone (SL) binds to its receptor D14
Equation: Homologues of DWARF14 (D14) + strigolactone → Strigolactone D14 complex
Compartment: nucleoplasm
Where:
  Homologues of DWARF14 (D14) = any of LOC123084994, LOC123093070, LOC123098355
  Strigolactone D14 complex = complex of strigolactone, Homologues of DWARF14 (D14)
Followed by: step 4

Step 4: Ubiquitination of D53 in response to SL availability.
Equation: Ubiquitination complex + E2 + D53/D3 complex + Strigolactone D14 complex → D53/Ubiquitination complex
Compartment: nucleoplasm
Where:
  E2 = any of Homologues of E2, Homologues of E2 like
  Homologues of E2 = any of LOC123061638
  Homologues of E2 like = any of LOC123169481
  D53/Ubiquitination complex = complex of Homologues of DWARF3 (D3), Homologues of DWARF53 (D53), Ubiquitination complex, E2
Followed by: step 5

Step 5: proteosome mediated degradation of D53
Equation: D53/Ubiquitination complex → proteosome mediated degraded D53
Compartment: nucleoplasm

Step 6: Transcription of IPA1
Outputs: Homologues of IPA1 (SPL14)
Compartment: nucleoplasm
Inhibitors (-): Homologues of DWARF53 (D53)
Where:
  Homologues of IPA1 (SPL14) = any of LOC123151221, LOC123164613, LOC123157167

Participating genes (sub-pathways included) (44): LOC123054247, LOC123056732, LOC123058519, LOC123060960, LOC123061638, LOC123065607, LOC123067325, LOC123069556, LOC123074700, LOC123078046, LOC123084994, LOC123085314, LOC123086341, LOC123092728, LOC123093070, LOC123098023, LOC123098355, LOC123103232, LOC123111423, LOC123120536, LOC123127338, LOC123133128, LOC123137026, LOC123144410, LOC123147107, LOC123148636, LOC123149901, LOC123151221, LOC123157129, LOC123157167, LOC123157229, LOC123157236, LOC123164613, LOC123164721, LOC123168161, LOC123169481, LOC123190133, LOC123191449, TraesCS2B02G433800, TraesCS3A02G074100, TraesCS3A02G466400, TraesCS4B02G135800, TraesCS4D02G130600, TraesCS7D02G106000

These steps make up the pathway: Strigolactone signaling
Plant Reactome R-TAE-5654828; GO: response to strigolactone (GO:1902347)

Parent pathway: Hormone signaling, transport, and metabolism; Shoot gravitropism: development, growth, and architecture of shoot in response to gravity
Sub-pathways:
- Strigolactone biosynthesis